# D3ZVW0
Organism: Rattus norvegicus (translated from human by orthology)
Identifier: D3ZVW0

Regulation collected from pathway and interaction resources:
- A0A0G2JSI8 regulates transcription of D3ZVW0 [HTRIdb; PMID 20610535]
- Foxp3 regulates transcription of D3ZVW0 [HTRIdb; PMID 20554955]